N-acetylneuraminate degradation in Paenalicyclobacillus ferrooxydans

Class: Amino-sugar metabolism. Proteins placed by automatic annotation (unreviewed entries).

Sub-pathway: D-fructose 6-phosphate from N-acetylneuraminate
Step 5 of 5: glucosamine-6-phosphate deaminase (EC 3.5.99.6). Genes: nagB (AN477_09355, A0A0N8PPC3)
  alpha-D-glucosamine 6-phosphate + H2O = beta-D-fructose 6-phosphate + NH4(+) [RHEA:12172]
